AGORA2 Brochothrix thermosphacta DSM 20171: Purine catabolism
Organism: Brochothrix thermosphacta DSM 20171
8 reactions and 8 genes.

reaction | equation | compartment | EC | gene rule | PMID
5AIZCDC: 5aizc decarboxylase | 5-amino-1-(5-phospho-D-ribosyl)imidazole-4-carboxylate + H+ → 5-amino-1-(5-phospho-D-ribosyl)imidazole + CO2 | cytosol | 4.1.1.21 | (g.240107.CDS.543 and g.240107.CDS.656) or g.240107.CDS.543 or g.240107.CDS.656 | -
ADNUC: adenosine hydrolase | Adenosine + H2O → Adenine + D-ribose | cytosol | 3.2.2.8 | g.240107.CDS.500 | -
PUNP2: Purine-Nucleoside Phosphorylase (Deoxyadenosine) | 2-deoxyadenosine + phosphate ⇌ 2-Deoxy-D-ribose 1-phosphate + Adenine | cytosol | 2.4.2.1 | g.240107.CDS.1429 or g.240107.CDS.2222 or g.240107.CDS.832 | -
PUNP4: Purine-Nucleoside Phosphorylase (Deoxyguanosine) | Deoxyguanosine + phosphate ⇌ 2-Deoxy-D-ribose 1-phosphate + Guanine | cytosol | 2.4.2.1, 2.4.2.4 | g.240107.CDS.2222 or g.240107.CDS.832 or g.240107.CDS.1429 | -
PUNP6: Purine-Nucleoside Phosphorylase (Deoxyinosine) | Deoxyinosine + phosphate ⇌ 2-Deoxy-D-ribose 1-phosphate + Hypoxanthine | cytosol | 2.4.2.1, 2.4.2.4 | g.240107.CDS.2222 or g.240107.CDS.832 or g.240107.CDS.1429 | -
PUNP5: Purine-Nucleoside Phosphorylase (Inosine) | Inosine + phosphate ⇌ Hypoxanthine + alpha-D-Ribose 1-phosphate | cytosol | 2.4.2.1, 2.4.2.15 | g.240107.CDS.1429 or g.240107.CDS.832 or g.240107.CDS.2222 | -
PUNP3: Purine-Nucleoside Phosphorylase (Guanosine) | Guanosine + phosphate ⇌ Guanine + alpha-D-Ribose 1-phosphate | cytosol | 2.4.2.1, 2.4.2.15 | g.240107.CDS.1429 or g.240107.CDS.832 or g.240107.CDS.2222 | -
XPPT: xanthine phosphoribosyltransferase | 5-Phospho-alpha-D-ribose 1-diphosphate + Xanthine → Diphosphate + Xanthosine 5-phosphate | cytosol | 2.4.2.22, 2.4.2.8 | g.240107.CDS.1514 or g.240107.CDS.472 | -